Terpenoid backbone biosynthesis - Candidatus Kinetoplastidibacterium desouzai
KEGG pathway kde00900
Organism: Candidatus Kinetoplastidibacterium desouzai (Prokaryotes > Bacteria > Betaproteobacteria > Kinetoplastidibacterium)
The steps and any description are KEGG's general ones. This genome's genes are matched to them by orthology.
Class: Metabolism > Metabolism of terpenoids and polyketides

Terpenoids, also known as isoprenoids, are a large class of natural products consisting of isoprene (C5) units. There are two biosynthetic pathways, the mevalonate pathway and the non-mevalonate pathway or the MEP/DOXP pathway, for the terpenoid building blocks: isopentenyl diphosphate (IPP) and dimethylallyl diphosphate (DMAPP). The action of prenyltransferases then generates higher-order building blocks: geranyl diphosphate (GPP), farsenyl diphosphate (FPP), and geranylgeranyl diphosphate (GGPP), which are the precursors of monoterpenoids (C10), sesquiterpenoids (C15), and diterpenoids (C20), respectively. Condensation of these building blocks gives rise to the precursors of sterols (C30) and carotenoids (C40). The MEP/DOXP pathway is absent in higher animals and fungi, but in green plants the MEP/DOXP and mevalonate pathways co-exist in separate cellular compartments. The MEP/DOXP pathway, operating in the plastids, is responsible for the formation of essential oil monoterpenes and linalyl acetate, some sesquiterpenes, diterpenes, and carotenoids and phytol. The mevalonate pathway, operating in the cytosol, gives rise to triterpenes, sterols, and most sesquiterpenes.

## Reactions
- D-Glyceraldehyde 3-phosphate + Pyruvate <=> 1-Deoxy-D-xylulose 5-phosphate. Pyruvate + D-Glyceraldehyde 3-phosphate <=> 1-Deoxy-D-xylulose 5-phosphate + CO2 (R05636, EC 2.2.1.7). Catalysed by 1-deoxy-D-xylulose-5-phosphate synthase: CDSE_0637.
- trans,trans-Farnesyl diphosphate => di-trans,poly-cis-Undecaprenyl diphosphate. trans,trans-Farnesyl diphosphate + 8 Isopentenyl diphosphate <=> di-trans,poly-cis-Undecaprenyl diphosphate + 8 Diphosphate (R06447, EC 2.5.1.31). Catalysed by undecaprenyl diphosphate synthase: CDSE_0573.

## Compounds on the reference map, across all species
Pyruvate; Acetyl-CoA; D-Glyceraldehyde 3-phosphate; Isopentenyl diphosphate; Dimethylallyl diphosphate; Acetoacetyl-CoA; Geranyl diphosphate; Geranylgeranyl diphosphate; (S)-3-Hydroxy-3-methylglutaryl-CoA; (R)-Mevalonate; trans,trans-Farnesyl diphosphate; (R)-5-Phosphomevalonate; (2E,6E)-Farnesol; (R)-5-Diphosphomevalonate; all-trans-Hexaprenyl diphosphate; cis-1,4-Polyisoprene; 2-trans,6-trans-Farnesal; all-trans-Nonaprenyl diphosphate; all-trans-Octaprenyl diphosphate; all-trans-Heptaprenyl diphosphate; all-trans-Pentaprenyl diphosphate; Protein C-terminal S-farnesyl-L-cysteine; di-trans,poly-cis-Undecaprenyl diphosphate; Protein C-terminal S-farnesyl-L-cysteine methyl ester; Phytyl diphosphate; ditrans,polycis-Polyprenyl diphosphate; Polyprenol; 2-C-Methyl-D-erythritol 4-phosphate; 4-(Cytidine 5'-diphospho)-2-C-methyl-D-erythritol; 2-Phospho-4-(cytidine 5'-diphospho)-2-C-methyl-D-erythritol; 1-Deoxy-D-xylulose 5-phosphate; 2-C-Methyl-D-erythritol 2,4-cyclodiphosphate; 1-Hydroxy-2-methyl-2-butenyl 4-diphosphate; Isoprene; 2-cis,6-trans-Farnesyl diphosphate; all-trans-Decaprenyl diphosphate; trans,octacis-Decaprenyl diphosphate; Farnesylcysteine; 2-cis,6-cis-Farnesyl diphosphate; tritrans,heptacis-Undecaprenyl diphosphate; trans,polycis-Polyprenyl diphosphate; S-Farnesyl protein; trans,trans-Farnesyl phosphate; Isopentenyl phosphate; (R)-Mevalonate 3-phosphate; (R)-Mevalonate 3,5-bisphosphate; trans-Anhydromevalonate 5-phosphate

## Related pathways
- Glycolysis / Gluconeogenesis; Cysteine and methionine metabolism; Carotenoid biosynthesis
